EIF5A hypusination in Rhizopus delemar RA 99-880

Class: Protein modification. Proteins placed by automatic annotation (unreviewed entries).

Member: deoxyhypusine monooxygenase (EC 1.14.99.29). Genes: LIA1 (RO3G_10296, I1CAV6)
  [eIF5A protein]-deoxyhypusine + AH2 + O2 = [eIF5A protein]-hypusine + A + H2O [RHEA:14101]
